# Protein processing in endoplasmic reticulum - Nocardia mangyaensis
KEGG pathway nsl04141
Organism: Nocardia mangyaensis (Prokaryotes > Bacteria > Actinomycetota > Nocardia)
Derived from the reference map by orthology, which does not show that the pathway is active here.
Class: Genetic Information Processing > Folding, sorting and degradation

The endoplasmic reticulum (ER) is a subcellular organelle where proteins are folded with the help of lumenal chaperones. Newly synthesized peptides enter the ER via the sec61 pore and are glycosylated. Correctly folded proteins are packaged into transport vesicles that shuttle them to the Golgi complex. Misfolded proteins are retained within the ER lumen in complex with molecular chaperones. Proteins that are terminally misfolded bind to BiP and are directed toward degradation through the proteasome in a process called ER-associated degradation (ERAD). Accumulation of misfolded proteins in the ER causes ER stress and activates a signaling pathway called the unfolded protein response (UPR). In certain severe situations, however, the protective mechanisms activated by the UPR are not sufficient to restore normal ER function and cells die by apoptosis.

## Genes
  BOX37_00365: molecular chaperone HtpG [K04079]
  BOX37_18010: hypothetical protein [K13993]
